Pectin degradation in Marinilabilia rubra

Class: Glycan metabolism. Proteins placed by automatic annotation (unreviewed entries).

Sub-pathway: 2-dehydro-3-deoxy-D-gluconate from pectin
Step 4 of 5: 5-dehydro-4-deoxy-D-glucuronate isomerase (EC 5.3.1.17). Genes: kduI (DDZ16_13440, A0A2U2B6P1)
  5-dehydro-4-deoxy-D-glucuronate = 3-deoxy-D-glycero-2,5-hexodiulosonate [RHEA:23896]
